Pyruvate fermentation in Aliirhizobium cellulosilyticum

Class: Fermentation. Proteins placed by automatic annotation (unreviewed entries).

Sub-pathway: formate from pyruvate
Step 1 of 1: formate C-acetyltransferase (EC 2.3.1.54). Genes: GGE31_001671 (A0A7W6TF86)
  formate + acetyl-CoA = pyruvate + CoA [RHEA:11844]
